Pathway: Steroid degradation - Aestuariibaculum sp. YM273
KEGG pathway aest00984
Organism: Aestuariibaculum sp. YM273 (Prokaryotes > Bacteria > Bacteroidota > Aestuariibaculum)
Genes are placed on KEGG's reference pathway by orthology. The organism may not use every step.
Class: Metabolism > Xenobiotics biodegradation and metabolism

Reactions
  3-[(3aS,4S,5R,7aS)-5-Hydroxy-7a-methyl-1-oxooctahydro-1H-inden-4-yl]-3-oxopropanoyl-CoA => Acetyl-CoA + (3aS,4S,5R,7aS)-5-Hydroxy-7a-methyl-1-oxooctahydro-1H-indene-4-carboxyl-CoA. 3-[(3aS,4S,5R,7aS)-5-Hydroxy-7a-methyl-1-oxooctahydro-1H-inden-4-yl]-3-oxopropanoyl-CoA + CoA <=> (3aS,4S,5R,7aS)-5-Hydroxy-7a-methyl-1-oxooctahydro-1H-indene-4-carboxyl-CoA + Acetyl-CoA (R13479, EC 2.3.1.16). Catalysed by acetyl-CoA acyltransferase: RBH94_10610.
  9-Carboxy-6-methyl-3,7-dioxononanoyl-CoA => Acetyl-CoA + 7-Carboxy-4-methyl-5-oxoheptanoyl-CoA. 9-Carboxy-6-methyl-3,7-dioxononanoyl-CoA + CoA <=> 7-Carboxy-4-methyl-5-oxoheptanoyl-CoA + Acetyl-CoA (R13483, EC 2.3.1.16). Catalysed by acetyl-CoA acyltransferase: RBH94_10610.
  3,24-Dioxocholest-4-en-26-oyl-CoA => Propanoyl-CoA + 3-Oxochol-4-en-24-oyl-CoA. 3,24-Dioxocholest-4-en-26-oyl-CoA + CoA <=> 3-Oxochol-4-en-24-oyl-CoA + Propanoyl-CoA (R13467, EC 2.3.1.16). Catalysed by acetyl-CoA acyltransferase: RBH94_10610.
  3,22-Dioxochol-4-en-24-oyl-CoA => Acetyl-CoA + 3-Oxopregnene-20-carboxyl-CoA. 3,22-Dioxochol-4-en-24-oyl-CoA + CoA <=> 3-Oxopregnene-20-carboxyl-CoA + Acetyl-CoA (R13471, EC 2.3.1.16). Catalysed by acetyl-CoA acyltransferase: RBH94_10610.
